# RNA polymerase - Methylobacterium tardum
KEGG pathway mtad03020
Organism: Methylobacterium tardum (Prokaryotes > Bacteria > Alphaproteobacteria > Methylobacterium)
Derived from the reference map by orthology, which does not show that the pathway is active here.
Class: Genetic Information Processing > Transcription

[Genes]
* rpoB (M6G65_23060): DNA-directed RNA polymerase subunit beta [K03043; EC 2.7.7.6]
* rpoC (M6G65_23055): DNA-directed RNA polymerase subunit beta' [K03046; EC 2.7.7.6]
* M6G65_11940: DNA-directed RNA polymerase subunit alpha [K03040; EC 2.7.7.6]
* rpoZ (M6G65_04305): DNA-directed RNA polymerase subunit omega [K03060; EC 2.7.7.6]
